1777.3 (emmamglass/ProbioticsAndWomensHealth): alpha-Linolenic acid metabolism
Organism: Mycobacterium gastri
6 reactions and 6 genes.
The model file names no subsystems; reactions are grouped by the subsystem or pathway that their identifiers have in BiGG, VMH, KEGG or MetaCyc, so a group may be only a fragment of its pathway.
The model names genes by KEGG entries, such as mkn:MKAN_07495. These are probably homologs, not this organism's own genes.

- (+)-7-Isojasmonic acid CoA + Acetyl-CoA <=> 3-Oxo-OPC4-CoA + CoA in the cytosol. rxn07689 (EC 2.3.1.16), encoded by mkn:MKAN_07495 or mkn:MKAN_24925 or mkn:MKAN_10280 or mkn:MKAN_09965.
- OPC6-CoA + Acetyl-CoA <=> 3-Oxo-OPC8-CoA + CoA in the cytosol. rxn07681 (EC 2.3.1.16), encoded by mkn:MKAN_07495 or mkn:MKAN_24925 or mkn:MKAN_10280 or mkn:MKAN_09965.
- OPC4-CoA + Acetyl-CoA <=> 3-Oxo-OPC6-CoA + CoA in the cytosol. rxn07685 (EC 2.3.1.16), encoded by mkn:MKAN_07495 or mkn:MKAN_24925 or mkn:MKAN_10280 or mkn:MKAN_09965.
- FAD + OPC4-CoA <=> trans-2-Enoyl-OPC4-CoA + FADH2 in the cytosol. rxn07686 (EC 1.3.3.6), encoded by mkn:MKAN_04600 or cdo:CDOO_09020.
- OPC8-CoA + FAD <=> trans-2-Enoyl-OPC8-CoA + FADH2 in the cytosol. rxn07678 (EC 1.3.3.6), encoded by mkn:MKAN_04600 or cdo:CDOO_09020.
- FAD + OPC6-CoA <=> trans-2-Enoyl-OPC6-CoA + FADH2 in the cytosol. rxn07682 (EC 1.3.3.6), encoded by mkn:MKAN_04600 or cdo:CDOO_09020.

Genes: mkn:MKAN_07495, mkn:MKAN_24925, mkn:MKAN_10280, mkn:MKAN_09965, mkn:MKAN_04600, cdo:CDOO_09020